One subsystem of AGORA2 Parvibacter caecicola NM48 B13, a genome-scale metabolic model of Parvibacter caecicola NM48 B13, version 2.01: 21 reactions and 11 genes.
Reactions are grouped by the subsystem they have in other AGORA2 strains.

1. (R)-2,3-Dihydroxy-3-methylpentanoate:NADP+ oxidoreductase, EC 1.1.1.86
   (R)-2,3-Dihydroxy-3-methylpentanoate + NADP+ <-> (R)-3-Hydroxy-3-methyl-2-oxopentanoate + H+ + NADPH  (cytoplasm)
   Genes: Parvibacter_caecicola_NM48_B13__.RAST.CDS.320

2. (S)-2-Aceto-2-hydroxybutanoate isomerase, EC 1.1.1.86, 5.4.99.3
   (S)-2-Aceto-2-hydroxybutanoate <-> (R)-3-Hydroxy-3-methyl-2-oxopentanoate  (cytoplasm)
   Genes: Parvibacter_caecicola_NM48_B13__.RAST.CDS.320

3. acyl-CoA dehydrogenase (Isobutiryl-CoA), EC 1.3.8.1
   2 isobutyryl-CoA(4-) + O2 -> 2 2-Methylprop-2-enoyl-CoA + 2 H2O  (cytoplasm)
   Genes: Parvibacter_caecicola_NM48_B13__.RAST.CDS.1190 or Parvibacter_caecicola_NM48_B13__.RAST.CDS.1583

4. dihydroxy-acid dehydratase (2,3-dihydroxy-3-methylbutanoate), EC 4.2.1.9
   (R)-2,3-Dihydroxy-3-methylbutanoate -> 3-methyl-2-oxobutanoate + H2O  (cytoplasm)
   Genes: Parvibacter_caecicola_NM48_B13__.RAST.CDS.323

5. 3-methyl-2-oxobutanoate synthase, EC 2.3.3.13, 4.1.3.12
   3-Carboxy-3-hydroxy-4-methylpentanoate + CoA + H+ <-> 3-methyl-2-oxobutanoate + Acetyl-CoA + H2O  (cytoplasm)
   Genes: Parvibacter_caecicola_NM48_B13__.RAST.CDS.169

6. Dihydroxy-acid dehydratase (2,3-dihydroxy-3-methylpentanoate), EC 4.2.1.9
   (R)-2,3-Dihydroxy-3-methylpentanoate -> 3-methyl-2-oxopentanoate + H2O  (cytoplasm)
   Genes: Parvibacter_caecicola_NM48_B13__.RAST.CDS.323

7. Isoleucine Transaminase, EC 2.6.1.42
   2-Oxoglutarate + L-isoleucine <-> 3-methyl-2-oxopentanoate + L-glutamate  (cytoplasm)

8. 2-oxoisovalerate dehydrogenase (acylating; 3-methyl-2-oxopentanoate), EC 1.2.1.25
   3-methyl-2-oxopentanoate + CoA + NAD+ -> 2-methylbutanoyl-CoA(4-) + CO2 + NADH  (cytoplasm)

9. (S)-2-methylbutanoyl-CoA:oxygen 2,3-oxidoreductase, EC 1.3.8.1
   2 2-methylbutanoyl-CoA(4-) + O2 -> 2 2-methylcrotonoyl-CoA(4-) + 2 H2O  (cytoplasm)
   Genes: Parvibacter_caecicola_NM48_B13__.RAST.CDS.1190 or Parvibacter_caecicola_NM48_B13__.RAST.CDS.1583

10. 3 hydroxyisobutyrate dehydrogenase, EC 1.1.1.31
   3-hydroxy-2-methylpropanoate + NAD+ -> 2-methyl-3-oxopropanoate + H+ + NADH  (cytoplasm)
   Genes: Parvibacter_caecicola_NM48_B13__.RAST.CDS.504

11. 3-isopropylmalate dehydrogenase (EC 1.1.1.85)
   3-Carboxy-2-hydroxy-4-methylpentanoate + NAD+ <-> 3-Carboxy-4-methyl-2-oxopentanoate + H+ + NADH  (cytoplasm)
   Genes: Parvibacter_caecicola_NM48_B13__.RAST.CDS.1199

12. 3-isopropylmalate dehydratase, EC 4.2.1.33
   3-Carboxy-2-hydroxy-4-methylpentanoate <-> 2-Isopropylmaleate + H2O  (cytoplasm)
   Genes: Parvibacter_caecicola_NM48_B13__.RAST.CDS.1198 or Parvibacter_caecicola_NM48_B13__.RAST.CDS.1197 or (Parvibacter_caecicola_NM48_B13__.RAST.CDS.1197 and Parvibacter_caecicola_NM48_B13__.RAST.CDS.1198)

13. 2-isopropylmalate hydratase, EC 4.2.1.33
   2-Isopropylmaleate + H2O <-> 3-Carboxy-3-hydroxy-4-methylpentanoate  (cytoplasm)
   Genes: Parvibacter_caecicola_NM48_B13__.RAST.CDS.1198 or Parvibacter_caecicola_NM48_B13__.RAST.CDS.1197 or (Parvibacter_caecicola_NM48_B13__.RAST.CDS.1198 and Parvibacter_caecicola_NM48_B13__.RAST.CDS.1197)

14. ketol-acid reductoisomerase (2,3-dihydroxy-3-methylbutanoate), EC 1.1.1.86
   (R)-2,3-Dihydroxy-3-methylbutanoate + NADP+ <-> (S)-2-Acetolactate + H+ + NADPH  (cytoplasm)
   Genes: Parvibacter_caecicola_NM48_B13__.RAST.CDS.320

15. 2-Acetolactate pyruvate-lyase (carboxylating), EC 2.2.1.6
   (S)-2-Acetolactate + Thiamine diphosphate <-> Hydroxy ethyl Thiamin diphosphate + Pyruvate  (cytoplasm)
   Genes: Parvibacter_caecicola_NM48_B13__.RAST.CDS.322 and Parvibacter_caecicola_NM48_B13__.RAST.CDS.321

16. (S)-2-Aceto-2-hydroxybutanoate pyruvate-lyase (carboxylating), EC 2.2.1.6
   2-Oxobutanoate + Hydroxy ethyl Thiamin diphosphate <-> (S)-2-Aceto-2-hydroxybutanoate + Thiamine diphosphate  (cytoplasm)
   Genes: Parvibacter_caecicola_NM48_B13__.RAST.CDS.322 and Parvibacter_caecicola_NM48_B13__.RAST.CDS.321

17. pyruvatethiamin diphosphate acetaldehydetransferase, EC 2.2.1.6
   H+ + Pyruvate + Thiamine diphosphate -> CO2 + Hydroxy ethyl Thiamin diphosphate  (cytoplasm)
   Genes: Parvibacter_caecicola_NM48_B13__.RAST.CDS.321 and Parvibacter_caecicola_NM48_B13__.RAST.CDS.322

18. (S)-2-Acetolactate isomerase, EC 5.4.99.3, 1.1.1.86
   (S)-2-Acetolactate <-> 2-Oxo-3-hydroxyisovalerate  (cytoplasm)
   Genes: Parvibacter_caecicola_NM48_B13__.RAST.CDS.320

19. ketol-acid reductoisomerase (2,3-dihydroxy-3-methylbutanoate), EC 1.1.1.86
   (R)-2,3-Dihydroxy-3-methylbutanoate + NADP+ <-> 2-Oxo-3-hydroxyisovalerate + H+ + NADPH  (cytoplasm)
   Genes: Parvibacter_caecicola_NM48_B13__.RAST.CDS.320

20. L-leucine:NAD+ oxidoreductase(deaminating), EC 1.4.1.9
   H2O + L-leucine + NAD+ <-> 4-methyl-2-oxopentanoate + H+ + NADH + Ammonium  (cytoplasm)

21. 2-oxoisovalerate dehydrogenase (acylating; 4-methyl-2-oxopentaoate), EC 1.2.1.25
   4-methyl-2-oxopentanoate + CoA + NAD+ <-> CO2 + Isovaleryl-CoA + NADH  (cytoplasm)

Genes: Parvibacter_caecicola_NM48_B13__.RAST.CDS.320, Parvibacter_caecicola_NM48_B13__.RAST.CDS.169, Parvibacter_caecicola_NM48_B13__.RAST.CDS.322, Parvibacter_caecicola_NM48_B13__.RAST.CDS.321, Parvibacter_caecicola_NM48_B13__.RAST.CDS.1190, Parvibacter_caecicola_NM48_B13__.RAST.CDS.1583, Parvibacter_caecicola_NM48_B13__.RAST.CDS.323, Parvibacter_caecicola_NM48_B13__.RAST.CDS.504, Parvibacter_caecicola_NM48_B13__.RAST.CDS.1199, Parvibacter_caecicola_NM48_B13__.RAST.CDS.1198, Parvibacter_caecicola_NM48_B13__.RAST.CDS.1197

Subsystem: Valine, leucine, and isoleucine metabolism